Urea degradation in Lineolata rhizophorae

Class: Nitrogen metabolism. Proteins placed by automatic annotation (unreviewed entries).

Sub-pathway: CO(2) and NH(3) from urea (urease route)
Step 1 of 1: urease (EC 3.5.1.5). Genes: BDY21DRAFT_341862 (A0A6A6P374)
  urea + 2 H2O + H(+) = hydrogencarbonate + 2 NH4(+) [RHEA:20557]
